Organism: Cognaticolwellia beringensis. Proteins placed by automatic annotation (unreviewed entries).

Member: enoyl-CoA hydratase (EC 4.2.1.17); 3-hydroxyacyl-CoA dehydrogenase (EC 1.1.1.35); 3-hydroxybutyryl-CoA epimerase (EC 5.1.2.3); Delta(3)-Delta(2)-enoyl-CoA isomerase (EC 5.3.3.8). Genes: fadB (B5D82_10725, A0A222G8F8)
  a (3S)-3-hydroxyacyl-CoA = a (2E)-enoyl-CoA + H2O [RHEA:16105]
  a (3S)-3-hydroxyacyl-CoA + NAD(+) = a 3-oxoacyl-CoA + NADH + H(+) [RHEA:22432]
  a 4-saturated-(3S)-3-hydroxyacyl-CoA = a (3E)-enoyl-CoA + H2O [RHEA:20724]
  (3S)-3-hydroxybutanoyl-CoA = (3R)-3-hydroxybutanoyl-CoA [RHEA:21760]
  a (3E)-enoyl-CoA = a 4-saturated (2E)-enoyl-CoA [RHEA:45228]
  a (3Z)-enoyl-CoA = a 4-saturated (2E)-enoyl-CoA [RHEA:45900]
Member: long-chain-acyl-CoA dehydrogenase (EC 1.3.8.8); medium-chain acyl-CoA dehydrogenase (EC 1.3.8.7). Genes: fadE (B5D82_19360, A0A222GCZ2)
  a long-chain 2,3-saturated fatty acyl-CoA + oxidized [electron-transfer flavoprotein] + H(+) = a long-chain (2E)-enoyl-CoA + reduced [electron-transfer flavoprotein] [RHEA:17721]
  a medium-chain 2,3-saturated fatty acyl-CoA + oxidized [electron-transfer flavoprotein] + H(+) = a medium-chain (2E)-enoyl-CoA + reduced [electron-transfer flavoprotein] [RHEA:14477]
Member: acetyl-CoA C-acyltransferase (EC 2.3.1.16). Genes: fadI (B5D82_02045, A0A222G4B9), fadA (B5D82_10730, A0A222G8I2)
  an acyl-CoA + acetyl-CoA = a 3-oxoacyl-CoA + CoA [RHEA:21564]
Member: 3-hydroxyacyl-CoA dehydrogenase (EC 1.1.1.35). Genes: B5D82_02050 (A0A222G4E0), B5D82_05430 (A0A222G616), B5D82_10985 (A0A222G8N3)
  a (3S)-3-hydroxyacyl-CoA + NAD(+) = a 3-oxoacyl-CoA + NADH + H(+) [RHEA:22432]

Pathway: fatty acid beta-oxidation (lipid metabolism) in Cognaticolwellia beringensis.
